Organism: Empedobacter tilapiae. Proteins placed by automatic annotation (unreviewed entries).

Other members. Genes: E4J94_00485 (A0A4Z1C2S2)

Pathway: dimethylallyl diphosphate biosynthesis (isoprenoid biosynthesis) in Empedobacter tilapiae.
